Pathway: Protein export - Babylonia areolata (ivory shell)
KEGG pathway barl03060
Organism: Babylonia areolata (ivory shell) (Eukaryotes > Animals > other Protostomes > Mollusks)
Derived from the reference map by orthology, which does not show that the pathway is active here.
Only part of this genome's gene assignments is listed here.
Class: Genetic Information Processing > Folding, sorting and degradation

## Genes
* 143295995: signal recognition particle subunit SRP14 [K03104]
* 143277829: signal recognition particle subunit SRP19 [K03105]
* 143281000: signal recognition particle subunit SRP54 [K03106; EC 3.6.5.4]
* 143293087: signal recognition particle subunit SRP68 [K03107]
* 143299735: signal recognition particle subunit SRP72 [K03108]
* 143281523: signal recognition particle subunit SRP9 [K03109]
* 143300814: YidC/Oxa1 family membrane protein insertase [K03217]
* 143292547: protein transport protein Sec61 subunit beta-like [K09481]
* 143276223: endoplasmic reticulum chaperone BiP-like [K09490; EC 5.6.1.10]
* 143291644: endoplasmic reticulum chaperone BiP-like [K09490; EC 5.6.1.10]
* 143282733: translocation protein SEC63 [K09540]
* 143301169: mitochondrial inner membrane protease subunit 1 [K09647; EC 3.4.21.-]
* 143285202: mitochondrial inner membrane protease subunit 2 [K09648; EC 3.4.21.-]
* 143287354: signal recognition particle receptor subunit beta [K12272]
* 143287762: translocation protein SEC62-like isoform X1 [K12275]
* 143287535: signal peptidase complex subunit 1 [K12946; EC 3.4.-.-]
* 143289107: signal peptidase complex subunit 2 [K12947; EC 3.4.-.-]
* 143298849: signal peptidase complex subunit 3 [K12948; EC 3.4.-.-]
* 143277469: signal recognition particle receptor subunit alpha [K13431]
* 143280193: small glutamine-rich tetratricopeptide repeat-containing protein alpha-like isoform X1 [K16365]
* 143292865: Golgi to ER traffic protein 4 [K23387]
* 143285127: ubiquitin-like protein 4 [K23388]
